Thiamine metabolism in Vibrio mimicus VM603
Subsystem of AGORA2 Vibrio mimicus VM603, a genome-scale metabolic model of Vibrio mimicus VM603, version 2.01. It holds 13 reactions and 17 genes.

- 5-amino-1-(5-phospho-D-ribosyl)imidazole + H2O → 4-Amino-5-hydroxymethyl-2-methylpyrimidine + glycolaldehyde + 0.5 O2 + phosphate in the cytosol. 4-amino-5-hydroxymethyl-2-methylpyrimidine synthetase, encoded by VMB_RS05020.
- 4-Amino-5-hydroxymethyl-2-methylpyrimidine + ATP → 4-Amino-2-methyl-5-phosphomethylpyrimidine + ADP + H+ in the cytosol. hydroxymethylpyrimidine kinase (ATP) (EC 2.7.1.49), encoded by VMB_RS00320.
- 4-Amino-2-methyl-5-phosphomethylpyrimidine + ATP → 2-Methyl-4-amino-5-hydroxymethylpyrimidine diphosphate + ADP in the cytosol. phosphomethylpyrimidine kinase (EC 2.7.4.7), encoded by 671074.4.3863_18.peg.
- 2-Methyl-4-amino-5-hydroxymethylpyrimidine diphosphate + 4-Methyl-5-(2-phosphoethyl)-thiazole + H+ → Diphosphate + Thiamin monophosphate in the cytosol. thiamine-phosphate diphosphorylase (EC 2.5.1.3), encoded by VMB_RS05015.
- ATP + Thiamin monophosphate → ADP + Thiamine diphosphate in the cytosol. thiamine-phosphate kinase (EC 2.7.4.16), encoded by VMB_RS01625 or WP_050420711.1.
- 2-Methyl-4-amino-5-hydroxymethylpyrimidine diphosphate + 4-Methyl-5-[2-(phosphonooxy)ethyl]-1,3-thiazole-2-carboxylate + 2 H+ ⇌ CO2 + Diphosphate + Thiamin monophosphate in the cytosol. Thiamine-phosphate diphosphorylase, encoded by 671074.4.2830_5.peg.
- 5-amino-1-(5-phospho-D-ribosyl)imidazole + H2O + NAD+ → 4-Amino-2-methyl-5-phosphomethylpyrimidine + 2 Formate + 3 H+ + NADH in the cytosol. 4-amino-2-methyl-5-phosphomethylpyrimidine synthetase, no gene assigned.
- 5-amino-1-(5-phospho-D-ribosyl)imidazole + S-Adenosyl-L-methionine → 4-Amino-2-methyl-5-phosphomethylpyrimidine + carbon monoxide + 5-Deoxyadenosine + Formate + 2 H+ + L-methionine in the cytosol. 4-amino-2-methyl-5-phosphomethylpyrimidine synthetase, encoded by 671074.4.2829_16.peg.
- Adenylyl-[ThiS protein] + S-sulfanylcysteine-[IscS protein] + NADPH ⇌ AMP + HS-[IscS protein] + NADP+ + Thiocarboxy-[ThiS protein] in the cytosol. tRNA uracil 4-sulfurtransferase, encoded by 671074.4.653_21.peg.
- 1-deoxy-D-xylulose 5-phosphate + Iminoglycine + Thiocarboxy-[ThiS protein] ⇌ 2-[(2R,5Z)-2-Carboxy-4-methylthiazol-5(2H)-ylidene]ethyl phosphate + 2 H2O + H+ + [ThiS protein] in the cytosol. Thiazole synthase, encoded by 671074.4.2833.peg.
- ATP + L-cysteine + 1-deoxy-D-xylulose 5-phosphate + L-tyrosine → 4-Hydroxy-benzyl alcohol + 4-Methyl-5-(2-phosphoethyl)-thiazole + L-alanine + AMP + CO2 + H2O + H+ + Diphosphate in the cytosol. thiazole phosphate synthesis, encoded by unknown genes and VMB_RS05005 and VMB_RS05000 and VMB_RS05010 and unknown gene.
- ATP + Thiamin → ADP + H+ + Thiamin monophosphate in the cytosol. thiamine kinase (EC 2.7.1.89), encoded by VMB_RS07930 or WP_001062928.1.
- H2O + Thiamin → 4-Amino-5-hydroxymethyl-2-methylpyrimidine + 4-Methyl-5-(2-hydroxyethyl)-thiazole + H+ in the cytosol. thiaminase (EC 3.5.99.2), encoded by VMB_RS15450 or nagB [WP_001237052.1].

Genes: VMB_RS05020, 671074.4.2829_16.peg, 671074.4.2833.peg, VMB_RS00320, 671074.4.3863_18.peg, 671074.4.653_21.peg, VMB_RS05005, VMB_RS05000, VMB_RS05010, VMB_RS07930, WP_001062928.1, VMB_RS15450, nagB, VMB_RS01625, WP_050420711.1, VMB_RS05015, 671074.4.2830_5.peg